# Cell wall organisation > cutin and suberin > export > suberin/cutin lipid exporter (DSO)

Organism: Davidia involucrata
Source: MapMan bin assignment (PLAZA 5.0)

Genes assigned to this bin (1):
- Dinv11743

Identifier: 21.9.4.1
Parent bin: Cell wall organisation > cutin and suberin > export
